A KEGG organism pathway
Organism: Raphanus sativus (radish) (Eukaryotes > Plants > Eudicots > Mustard family)
Derived from the reference map by orthology, which does not show that the pathway is active here.

[Genes]
108854229: uncharacterized protein LOC108854229 [K01190; EC 3.2.1.23]
130511779: uncharacterized protein LOC130511779 [K01190; EC 3.2.1.23]
108827297: probable alpha-mannosidase At5g66150 [K01191; EC 3.2.1.24]
108848103: probable alpha-mannosidase At5g13980 [K01191; EC 3.2.1.24]
108854530: alpha-mannosidase At3g26720 [K01191; EC 3.2.1.24]
108814210: alpha-L-fucosidase 3 [K01206; EC 3.2.1.51]
108855739: alpha-L-fucosidase 1 [K01206; EC 3.2.1.51]
108808958: cytosolic endo-beta-N-acetylglucosaminidase 2 isoform X1 [K01227; EC 3.2.1.96]
108847690: cytosolic endo-beta-N-acetylglucosaminidase 1 [K01227; EC 3.2.1.96]
130501269: cytosolic endo-beta-N-acetylglucosaminidase 2-like [K01227; EC 3.2.1.96]
130505781: cytosolic endo-beta-N-acetylglucosaminidase 2-like [K01227; EC 3.2.1.96]
108855445: LOW QUALITY PROTEIN: probable isoaspartyl peptidase/L-asparaginase 3 [K01444; EC 3.5.1.26]
108809100: beta-galactosidase 17 isoform X1 [K12309; EC 3.2.1.23]
108854862: beta-galactosidase 2 [K12309; EC 3.2.1.23]
108814333: beta-hexosaminidase 3 [K12373; EC 3.2.1.52]
108848233: beta-hexosaminidase 1 [K12373; EC 3.2.1.52]
108862246: beta-hexosaminidase 2 [K12373; EC 3.2.1.52]
108841805: alpha-L-fucosidase 2 [K15923; EC 3.2.1.51]
130501399: alpha-L-fucosidase 2-like [K15923; EC 3.2.1.51]
108832032: uncharacterized protein LOC108832032 isoform X1 [K17108; EC 3.2.1.45]
108832501: uncharacterized protein LOC108832501 isoform X1 [K17108; EC 3.2.1.45]
108842814: uncharacterized protein LOC108842814 isoform X1 [K17108; EC 3.2.1.45]
108859867: uncharacterized protein LOC108859867 [K17108; EC 3.2.1.45]
108863101: uncharacterized protein LOC108863101 [K17108; EC 3.2.1.45]

Name of this pathway: Other glycan degradation - Raphanus sativus (radish)
KEGG pathway rsz00511
Class: Metabolism > Glycan biosynthesis and metabolism
